Pathway: Carbon fixation in photosynthetic organisms - Echinicola soli
KEGG pathway echi00710
Organism: Echinicola soli (Prokaryotes > Bacteria > Bacteroidota > Echinicola)
Genes are placed on KEGG's reference pathway by orthology. The organism may not use every step.
Only part of this genome's gene assignments is listed here.
Class: Metabolism > Energy metabolism

CAM (Crassulacean acid metabolism), dark (module M00168, complete in this genome):
1) Phosphoenolpyruvate + CO2 => Oxaloacetate. Orthophosphate + Oxaloacetate <=> H2O + Phosphoenolpyruvate + CO2 (R00345, EC 4.1.1.31). Catalysed by phosphoenolpyruvate carboxylase: FKX85_17550.
2) Oxaloacetate => (S)-Malate. (S)-Malate + NAD+ <=> Oxaloacetate + NADH + H+ (R00342, EC 1.1.1.37). Catalysed by malate dehydrogenase: mdh (FKX85_09870).

Reductive pentose phosphate cycle (Calvin cycle) (module M00165, partly present):
1) CO2 + D-Ribulose 1,5-bisphosphate => 3-Phospho-D-glycerate. Reaction R00024.
2) 3-Phospho-D-glycerate => 3-Phospho-D-glyceroyl phosphate. ATP + 3-Phospho-D-glycerate <=> ADP + 3-Phospho-D-glyceroyl phosphate (R01512, EC 2.7.2.3). Catalysed by phosphoglycerate kinase: FKX85_01645.
3) 3-Phospho-D-glyceroyl phosphate => D-Glyceraldehyde 3-phosphate. D-Glyceraldehyde 3-phosphate + Orthophosphate + NAD+ <=> 3-Phospho-D-glyceroyl phosphate + NADH + H+ (R01061, EC 1.2.1.12). Catalysed by glyceraldehyde 3-phosphate dehydrogenase (phosphorylating): gap (FKX85_13935), gap (FKX85_14305).
4) D-Glyceraldehyde 3-phosphate <=> Glycerone phosphate (R01015, EC 5.3.1.1). Catalysed by triosephosphate isomerase (TIM): FKX85_04415.
5) D-Glyceraldehyde 3-phosphate + Glycerone phosphate => D-Fructose 1,6-bisphosphate. D-Fructose 1,6-bisphosphate <=> Glycerone phosphate + D-Glyceraldehyde 3-phosphate (R01068, EC 4.1.2.13). Catalysed by fructose-bisphosphate aldolase, class II: fbaA (FKX85_13520).
6) D-Fructose 1,6-bisphosphate => D-Fructose 6-phosphate. D-Fructose 1,6-bisphosphate + H2O <=> D-Fructose 6-phosphate + Orthophosphate (R00762, EC 3.1.3.11). Catalysed by fructose-1,6-bisphosphatase I: FKX85_08905.
7) D-Fructose 6-phosphate + D-Glyceraldehyde 3-phosphate <=> D-Erythrose 4-phosphate + D-Xylulose 5-phosphate (R01067, EC 2.2.1.1). Catalysed by transketolase: FKX85_03955, FKX85_03960, FKX85_13835, FKX85_13840.
8) D-Erythrose 4-phosphate + Glycerone phosphate => Sedoheptulose 1,7-bisphosphate. Sedoheptulose 1,7-bisphosphate <=> Glycerone phosphate + D-Erythrose 4-phosphate (R01829, EC 4.1.2.13). Catalysed by fructose-bisphosphate aldolase, class II: fbaA.
9) From the product of step 7: D-Erythrose 4-phosphate + D-Fructose 6-phosphate => Sedoheptulose 7-phosphate + D-Glyceraldehyde 3-phosphate. Sedoheptulose 7-phosphate + D-Glyceraldehyde 3-phosphate <=> D-Erythrose 4-phosphate + D-Fructose 6-phosphate (R08575, EC 2.2.1.2). Catalysed by transaldolase: fsa (FKX85_11950).
10) From the product of step 8: Sedoheptulose 1,7-bisphosphate => Sedoheptulose 7-phosphate. Reaction R01845.
11) Sedoheptulose 7-phosphate + D-Glyceraldehyde 3-phosphate <=> D-Ribose 5-phosphate + D-Xylulose 5-phosphate (R01641, EC 2.2.1.1). Catalysed by transketolase: FKX85_03955, FKX85_03960, FKX85_13835, FKX85_13840.
12) D-Ribose 5-phosphate <=> D-Ribulose 5-phosphate (R01056, EC 5.3.1.6). Catalysed by ribose 5-phosphate isomerase B: rpiB (FKX85_04460), FKX85_13535.
13) From the product of step 11: D-Xylulose 5-phosphate => D-Ribulose 5-phosphate. D-Ribulose 5-phosphate <=> D-Xylulose 5-phosphate (R01529, EC 5.1.3.1). Catalysed by ribulose-phosphate 3-epimerase: FKX85_15680.
14) D-Ribulose 5-phosphate => D-Ribulose 1,5-bisphosphate. Reaction R01523.

Further reactions:
  Oxaloacetate => Phosphoenolpyruvate. ATP + Oxaloacetate <=> ADP + Phosphoenolpyruvate + CO2 (R00341, EC 4.1.1.49). Catalysed by phosphoenolpyruvate carboxykinase (ATP): pckA (FKX85_13985).
  (S)-Malate <=> Pyruvate + CO2. (S)-Malate + NADP+ <=> Pyruvate + CO2 + NADPH + H+ (R00216, EC 1.1.1.40). Catalysed by malate dehydrogenase (oxaloacetate-decarboxylating)(NADP+): FKX85_19140.

Modules complete in this genome:
  CAM (Crassulacean acid metabolism), dark (M00168)
